Organism: Photobacterium sanctipauli. Proteins placed by automatic annotation (unreviewed entries).

Sub-pathway: protein N(6)-(lipoyl)lysine from octanoyl-[acyl-carrier-protein]
Step 1 of 2: lipoyl(octanoyl) transferase (EC 2.3.1.181). Genes: lipB (C9I98_25685, A0A2T3N8V0)
  octanoyl-[ACP] + L-lysyl-[protein] = N(6)-octanoyl-L-lysyl-[protein] + holo-[ACP] + H(+) [RHEA:17665]
Step 2 of 2: lipoyl synthase (EC 2.8.1.8). Genes: lipA (C9I98_25690, A0A2T3N8V3)
  [[Fe-S] cluster scaffold protein carrying a second [4Fe-4S](2+) cluster] + N(6)-octanoyl-L-lysyl-[protein] + 2 oxidized [2Fe-2S]-[ferredoxin] + 2 S-adenosyl-L-methionine + 4 H(+) = [[Fe-S] cluster scaffold protein] + N(6)-[(R)-dihydrolipoyl]-L-lysyl-[protein] + 4 Fe(3+) + 2 hydrogen sulfide + 2 5'-deoxyadenosine + 2 L-methionine + 2 reduced [2Fe-2S]-[ferredoxin] [RHEA:16585]

Pathway: protein lipoylation via endogenous pathway (protein modification) in Photobacterium sanctipauli.
